MapMan bin: External stimuli response > virus > tobamovirus multiplication > replication host factor (TOM1)
Species: Oryza alta
Database: MapMan bin assignment (PLAZA 5.0)
Identifier: 26.11.2.1
Parent bin: External stimuli response > virus > tobamovirus multiplication

Genes assigned to this bin (10):
GWHGAZTO021834, GWHGAZTO071777, GWHGAZTO075089, GWHGAZTO000199, GWHGAZTO025065, GWHGAZTO041671, GWHGAZTO061870, GWHGAZTO089393, GWHGAZTO020128, GWHGAZTO009577
